A KEGG organism pathway
Organism: Thiomicrospira cyclica (Prokaryotes > Bacteria > other Gammaproteobacteria > Thiomicrospira)
The steps and any description are KEGG's general ones. This genome's genes are matched to them by orthology.

Reactions:
* L-Methionine => S-Adenosyl-L-methionine. Orthophosphate + Diphosphate + S-Adenosyl-L-methionine <=> ATP + L-Methionine + H2O (R00177, EC 2.5.1.6). Catalysed by S-adenosylmethionine synthetase: Thicy_1332.
* 3-Dehydroshikimate => 3,5-Dehydroshikimate. 3-Dehydroshikimate + NADP+ <=> 3,5-Dehydroshikimate + NADPH + H+ (R12885, EC 1.1.1.25). Catalysed by shikimate dehydrogenase: Thicy_0048.

This pathway is Biosynthesis of various plant secondary metabolites - Thiomicrospira cyclica.
KEGG pathway tcy00999
Class: Metabolism > Biosynthesis of other secondary metabolites
